Organism: Glycine max
Source: PlantRegMap
Method: promoter motif matches that lie in conserved elements or pass the FunTFBS conservation filter

Targets with a functional binding site (FunTFBS) (26):
Glyma.01G148800, Glyma.01G238000, Glyma.02G294500, Glyma.04G023700, Glyma.04G246000, Glyma.05G025000, Glyma.05G182100, Glyma.06G026300, Glyma.06G248900, Glyma.07G125600, Glyma.07G228300, Glyma.08G139800, Glyma.11G014600, Glyma.11G195900, Glyma.11G246700, Glyma.12G149100, Glyma.14G098200, Glyma.14G119700, Glyma.15G071300, Glyma.15G076500, Glyma.16G177800, Glyma.17G226500, Glyma.18G064500, Glyma.18G146700, Glyma.20G155100,
Glyma.20G218200

Targets with a motif in a conserved element (125):
Glyma.04G167500, Glyma.08G309500, Glyma.08G332300, Glyma.08G147400, Glyma.04G123000, Glyma.13G204800, Glyma.04G237900, Glyma.17G113300, Glyma.16G153000, Glyma.20G226000, Glyma.14G135600, Glyma.08G000600, Glyma.02G297100, Glyma.06G118000, Glyma.09G202500, Glyma.17G067800, Glyma.02G081900, Glyma.15G107900, Glyma.01G173200, Glyma.11G039400, Glyma.01G091900, Glyma.16G088400, Glyma.18G015500, Glyma.16G143600, Glyma.18G035300,
Glyma.13G298000, Glyma.06G109300, Glyma.08G193700, Glyma.11G056200, Glyma.20G195900, Glyma.13G031100, Glyma.17G079500, Glyma.07G150000, Glyma.05G230700, Glyma.07G213600, Glyma.08G208900, Glyma.19G165600, Glyma.04G169900, Glyma.18G067500, Glyma.05G112900, Glyma.02G238700, Glyma.16G096400, Glyma.08G204800, Glyma.04G098400, Glyma.11G136500, Glyma.16G049000, Glyma.07G186700, Glyma.04G215800, Glyma.15G206100, Glyma.18G184000,
Glyma.11G127800, Glyma.10G242700, Glyma.18G035200, Glyma.17G071300, Glyma.10G053200, Glyma.08G279800, Glyma.08G334500, Glyma.12G178600, Glyma.06G224500, Glyma.03G036000, Glyma.06G224200, Glyma.06G275600, Glyma.20G177800, Glyma.13G193300, Glyma.13G365300, Glyma.15G016300, Glyma.09G174100, Glyma.08G052300, Glyma.06G052700, Glyma.02G102300, Glyma.13G302100, Glyma.14G148300, Glyma.01G152000, Glyma.01G120200, Glyma.08G038200,
Glyma.16G163800, Glyma.13G228100, Glyma.04G176300, Glyma.11G056300, Glyma.15G180400, Glyma.04G182800, Glyma.19G200200, Glyma.12G200200, Glyma.04G142800, Glyma.13G193400, Glyma.14G011800, Glyma.02G301500, Glyma.18G074600, Glyma.04G245200, Glyma.14G092200, Glyma.01G006000, Glyma.13G157900, Glyma.07G019700, Glyma.15G102000, Glyma.12G129800, Glyma.06G128900, Glyma.18G241700, Glyma.17G259900, Glyma.18G042800, Glyma.02G008400,
Glyma.05G230100, Glyma.15G136200, Glyma.12G075600, Glyma.10G244700, Glyma.16G027500, Glyma.02G302400, Glyma.14G207600, Glyma.03G025100, Glyma.20G144700, Glyma.01G118400, Glyma.17G174500, Glyma.09G212600, Glyma.03G026700, Glyma.02G206600, Glyma.14G152800, Glyma.17G153900, Glyma.20G031600, Glyma.13G209400, Glyma.10G024000, Glyma.18G029300, Glyma.10G258900, Glyma.06G223500, Glyma.16G099200, Glyma.18G076400, Glyma.04G249100

Regulon: Glyma.08G029400 targets
